Pyruvate metabolism in Streptomyces uncialis DCA2648
Subsystem of EMBL GEMs Streptomyces uncialis DCA2648, a genome-scale metabolic model of Streptomyces uncialis DCA2648. It holds 12 reactions and 15 genes.
The model file names no subsystems; reactions are grouped by the subsystem or pathway that their identifiers have in BiGG, VMH, KEGG or MetaCyc, so a group may be only a fragment of its pathway.

1. Acetate kinase (ACKr), EC 2.7.2.15
   Acetate + ATP ⇌ Acetyl phosphate + ADP  (cytosol)
   Genes: WP_079184366.1

2. Phosphotransacetylase (PTAr), EC 2.3.1.8
   Acetyl-CoA + Phosphate ⇌ Acetyl phosphate + CoA  (cytosol)
   Genes: pta [WP_073785068_1]

3. Acetyl-CoA synthetase (ACS), EC 6.2.1.1
   Acetate + ATP + CoA → Acetyl-CoA + AMP + Diphosphate  (cytosol)
   Genes: WP_073791759.1 or WP_073792763.1 or WP_073795417.1

4. Acetaldehyde dehydrogenase (acetylating) (ACALD), EC 1.2.1.10
   Acetaldehyde + CoA + NAD+ ⇌ Acetyl-CoA + H+ + NADH  (cytosol)
   Genes: OG711_RS36545 [WP_073788462_1]

5. D-Lactaldehyde NAD+ oxidoreductase (glutathione-formylating) (LALDO)
   Reduced glutathione + D-Lactaldehyde + NAD+ ⇌ H+ + (R)-S-Lactoylglutathione + NADH  (cytosol)
   Genes: OG711_RS37370 [WP_073788142_1] or WP_073788903.1

6. D-lactate dehydrogenase (LDH_D), EC 1.1.1.28
   D-Lactate + NAD+ ⇌ H+ + NADH + Pyruvate  (cytosol)
   Genes: OG711_RS29140 [WP_073791183_1]

7. Pyruvate flavodoxin oxidoreductase (PFOR), EC 1.2.7.-, 1.2.7.1
   CoA + H+ + Pyruvate + Flavodoxin (oxidized) - obsolete → Acetyl-CoA + CO2 + Flavodoxin (reduced) - obsolete  (cytosol)
   Genes: OG711_RS31340 [WP_073792252_1] and WP_073793826.1

8. Pyruvate synthase (POR5)
   CoA + 2 Flavodoxin semi oxidized + Pyruvate → Acetyl-CoA + CO2 + 2 Flavodoxin reduced + H+  (cytosol)

9. L LACD (L_LACD)
   L-Lactate + 2 Ferricytochrome c → Pyruvate + 2 Ferrocytochrome c C42H53FeN8O6S2  (cytosol)
   Genes: WP_073794577.1

10. Oxaloacetate decarboxylase (OAADC), EC 4.1.1.3
   H+ + Oxaloacetate → CO2 + Pyruvate  (cytosol)
   Genes: WP_073793478.1

11. Alcohol dehydrogenase  reverse rxn  acetaldehyde   ethanol (ALCD2ir), EC 1.1.1.71
   Acetaldehyde + H+ + NADH → Ethanol + NAD+  (cytosol)
   Genes: OG711_RS03765 [WP_073786391_1]

12. Alcohol dehydrogenase (ethanol) (ALCD2x), EC 1.1.1.71
   Ethanol + NAD+ ⇌ Acetaldehyde + H+ + NADH  (cytosol)
   Genes: OG711_RS03765 [WP_073786391_1] or OG711_RS06115 [WP_073787171_1] or OG711_RS37370 [WP_073788142_1]

Genes: OG711_RS36545, WP_079184366.1, WP_073791759.1, WP_073792763.1, WP_073795417.1, OG711_RS03765, OG711_RS06115, OG711_RS37370, WP_073788903.1, OG711_RS29140, WP_073794577.1, WP_073793478.1, OG711_RS31340, WP_073793826.1, pta